A KEGG organism pathway
Organism: Aureliella helgolandensis (Prokaryotes > Bacteria > Planctomycetota > Aureliella)
The steps and any description are KEGG's general ones. This genome's genes are matched to them by orthology.

Genes:
* nth (Q31a_53660): Endonuclease III [K10773; EC 3.2.2.-, 4.2.99.18]
* Q31a_64380: Uracil DNA glycosylase superfamily protein [K10800; EC 3.2.2.-]
* mutY (Q31a_46210): A/G-specific adenine glycosylase [K03575; EC 3.2.2.31]
* Q31a_19150: 3-methyladenine DNA glycosylase [K03652; EC 3.2.2.21]
* mutM (Q31a_55710): Formamidopyrimidine-DNA glycosylase [K10563; EC 3.2.2.23, 4.2.99.18]
* tag (Q31a_04360): DNA-3-methyladenine glycosylase 1 [K01246; EC 3.2.2.20]
* Q31a_19190: Uracil DNA glycosylase superfamily protein [K21929; EC 3.2.2.27]
* Q31a_47080: Uracil DNA glycosylase superfamily protein [K21929; EC 3.2.2.27]
* nfo (Q31a_36620): Endonuclease 4 [K01151; EC 3.1.21.2]
* polA_4 (Q31a_24140): DNA polymerase I [K02335; EC 2.7.7.7]
* recJ (Q31a_04090): Single-stranded-DNA-specific exonuclease RecJ [K07462; EC 3.1.-.-]
* ligA (Q31a_52690): DNA ligase [K01972; EC 6.5.1.2]

Name of this pathway: Base excision repair - Aureliella helgolandensis
KEGG pathway ahel03410
Class: Genetic Information Processing > Replication and repair
